One subsystem of KBase model GCF_000814825.1, a genome-scale metabolic model of Berryella intestinalis: 10 reactions and 9 genes.
The model file names no subsystems; reactions are grouped by the subsystem or pathway that their identifiers have in BiGG, VMH, KEGG or MetaCyc, so a group may be only a fragment of its pathway.

1. 5-Amino-2-oxopentanoate:2-oxoglutarate aminotransferase, EC 2.6.1.9
   2-Oxoglutarate + L-histidinol-phosphate <=> L-Glutamate + imidazole acetol-phosphate  (cytosol)
   Genes: JI75_RS01545

2. 1-(5-phospho-D-ribosyl)-ATP:diphosphate phospho-alpha-D-ribosyl-transferase, EC 2.4.2.17
   ATP + PRPP => PPi + H+ + Phosphoribosyl-ATP  (cytosol)
   Genes: JI75_RS01535 or JI75_RS01535

3. Phosphoribosyl-ATP pyrophosphohydrolase, EC 3.6.1.31
   H2O + Phosphoribosyl-ATP => PPi + 2 H+ + Phosphoribosyl-AMP  (cytosol)
   Genes: JI75_RS05655 and JI75_RS01570

4. 1-(5-phospho-D-ribosyl)-AMP 1,6-hydrolase, EC 3.5.4.19
   H2O + Phosphoribosyl-AMP <=> phosphoribosylformiminoaicar-phosphate  (cytosol)
   Genes: JI75_RS05655 and JI75_RS01570

5. N-(5'-Phospho-D-ribosylformimino)-5-amino-1- (5''-phospho-D-ribosyl)-4-imidazolecarboxamide ketol-isomerase, EC 5.3.1.16
   H+ + phosphoribosylformiminoaicar-phosphate <=> phosphoribulosylformimino-AICAR-phosphate  (cytosol)
   Genes: JI75_RS01560

6. Imidazole-glycerol-3-phosphate synthase, EC 2.4.2.-, 4.1.3.-, 4.3.2.10
   L-Glutamine + phosphoribulosylformimino-AICAR-phosphate => L-Glutamate + 2 H+ + D-erythro-imidazol-glycerol-phosphate + AICAR  (cytosol)
   Genes: JI75_RS01555 and JI75_RS01565

7. D-erythro-1-(Imidazol-4-yl)glycerol 3-phosphate hydro-lyase, EC 4.2.1.19
   D-erythro-imidazol-glycerol-phosphate => H2O + imidazole acetol-phosphate  (cytosol)
   Genes: JI75_RS01550

8. L-Histidinol-phosphate phosphohydrolase, EC 3.1.3.15
   H2O + L-histidinol-phosphate => Phosphate + L-Histidinol  (cytosol)

9. L-Histidinol:NAD+ oxidoreductase, EC 1.1.1.23
   NAD + L-Histidinol <=> NADH + H+ + L-Histidinal  (cytosol)
   Genes: JI75_RS01540

10. L-Histidinal:NAD+ oxidoreductase, EC 1.1.1.23
   H2O + NAD + L-Histidinal => NADH + 2 H+ + L-Histidine  (cytosol)
   Genes: JI75_RS01540

Genes: JI75_RS01545, JI75_RS01535, JI75_RS01540, JI75_RS05655, JI75_RS01570, JI75_RS01560, JI75_RS01555, JI75_RS01565, JI75_RS01550

Subsystem: Histidine metabolism